# Vitamin B6 metabolism - Gleimia hominis
KEGG pathway ghm00750
Organism: Gleimia hominis (Prokaryotes > Bacteria > Actinomycetota > Gleimia)
Derived from the reference map by orthology, which does not show that the pathway is active here.
Class: Metabolism > Metabolism of cofactors and vitamins

[Reactions]
2-Oxo-3-hydroxy-4-phosphobutanoate <=> O-Phospho-4-hydroxy-L-threonine. O-Phospho-4-hydroxy-L-threonine + 2-Oxoglutarate <=> 2-Oxo-3-hydroxy-4-phosphobutanoate + L-Glutamate (R05085, EC 2.6.1.52). Catalysed by phosphoserine aminotransferase: serC (CJ187_005640).
O-Phospho-4-hydroxy-L-threonine => 4-Hydroxy-L-threonine. O-Phospho-4-hydroxy-L-threonine + H2O <=> 4-Hydroxy-L-threonine + Orthophosphate (R05086, EC 4.2.3.1). Catalysed by threonine synthase: thrC (CJ187_009175).
Pyridoxal => Pyridoxal phosphate. ATP + Pyridoxal <=> ADP + Pyridoxal phosphate (R00174, EC 2.7.1.35). Catalysed by pyridoxine kinase: thiD (CJ187_007570).
Pyridoxine => Pyridoxine phosphate. ATP + Pyridoxine <=> ADP + Pyridoxine phosphate (R01909, EC 2.7.1.35). Catalysed by pyridoxine kinase: thiD.
Pyridoxamine => Pyridoxamine phosphate. ATP + Pyridoxamine <=> ADP + Pyridoxamine phosphate (R02493, EC 2.7.1.35). Catalysed by pyridoxine kinase: thiD.
